L-proline biosynthesis in Phocaeicola coprocola

Class: Amino-acid biosynthesis. Proteins placed by automatic annotation (unreviewed entries).

Sub-pathway: L-glutamate 5-semialdehyde from L-glutamate
Step 1 of 2: glutamate 5-kinase (EC 2.7.2.11). Genes: proB (DWY20_05040, A0A412GTL5)
  L-glutamate + ATP = L-glutamyl 5-phosphate + ADP [RHEA:14877]
Step 2 of 2: glutamate-5-semialdehyde dehydrogenase (EC 1.2.1.41). Genes: proA (DWY20_00295, A0A412GZS8)
  L-glutamate 5-semialdehyde + phosphate + NADP(+) = L-glutamyl 5-phosphate + NADPH + H(+) [RHEA:19541]

Sub-pathway: L-proline from L-glutamate 5-semialdehyde
Step 1 of 1: pyrroline-5-carboxylate reductase (EC 1.5.1.2). Genes: proC (DWY20_03330, A0A412GVG0)
  L-proline + NAD(+) = (S)-1-pyrroline-5-carboxylate + NADH + 2 H(+) [RHEA:14105]
  L-proline + NADP(+) = (S)-1-pyrroline-5-carboxylate + NADPH + 2 H(+) [RHEA:14109]
